# Cytoskeleton in muscle cells - Mycobacterium vicinigordonae
KEGG pathway mgor04820
Organism: Mycobacterium vicinigordonae (Prokaryotes > Bacteria > Actinomycetota > Mycobacterium)
Projected from a reference pathway through KEGG orthologs, so not all of it need apply to this organism.
Class: Cellular Processes > Cell motility

## Genes
  H0P51_13305: PE domain-containing protein [K06237]
  eno (H0P51_15780): phosphopyruvate hydratase [K01689; EC 4.2.1.11]
  eno (H0P51_22805): phosphopyruvate hydratase [K01689; EC 4.2.1.11]
